Lipid A biosynthesis in Brachyspira intermedia PWSA

Genome GCF_000223215.1 (Spirochaetota); 8 of 9 orthologous groups present.

- LpxA, Acyl-[acyl carrier protein]--UDP-N-acetylglucosamine O-acyltransferase (COG1043; EC 2.3.1.129): BINT_RS12385 (WP_014488925.1, 264 aa)
  a (3R)-hydroxyacyl-[ACP] + UDP-N-acetyl-alpha-D-glucosamine = a UDP-3-O-[(3R)-3-hydroxyacyl]-N-acetyl-alpha-D-glucosamine + holo-[ACP]
- LpxC, UDP-3-O-acyl-N-acetylglucosamine deacetylase (COG0774; EC 3.5.1.108): BINT_RS02920 (WP_014487064.1, 430 aa)
  a UDP-3-O-[(3R)-3-hydroxyacyl]-N-acetyl-alpha-D-glucosamine + H2O = a UDP-3-O-[(3R)-3-hydroxyacyl]-alpha-D-glucosamine + acetate
- LpxD, UDP-3-O-[3-hydroxymyristoyl] glucosamine N-acyltransferase (COG1044; EC 2.3.1.191): BINT_RS02365 (WP_234944385.1, 315 aa)
  a UDP-3-O-[(3R)-3-hydroxyacyl]-alpha-D-glucosamine + a (3R)-hydroxyacyl-[ACP] = a UDP-2-N,3-O-bis[(3R)-3-hydroxyacyl]-alpha-D-glucosamine + holo-[ACP] + H(+)
- LpxB, Lipid A disaccharide synthetase (COG0763; EC 2.4.1.182): BINT_RS12390 (WP_014488926.1, 376 aa)
  a lipid X + a UDP-2-N,3-O-bis[(3R)-3-hydroxyacyl]-alpha-D-glucosamine = a lipid A disaccharide + UDP + H(+)
- KdsA, 3-deoxy-D-manno-octulosonic acid (KDO) 8-phosphate synthase (COG2877; EC 2.5.1.55): BINT_RS09450 (WP_014488349.1, 271 aa)
  D-arabinose 5-phosphate + phosphoenolpyruvate + H2O = 3-deoxy-alpha-D-manno-2-octulosonate-8-phosphate + phosphate
- KdsB, CMP-2-keto-3-deoxyoctulosonic acid synthetase (COG1212; EC 2.7.7.38): BINT_RS13885 (WP_014489198.1, 256 aa)
  3-deoxy-alpha-D-manno-oct-2-ulosonate + CTP = CMP-3-deoxy-beta-D-manno-octulosonate + diphosphate
- KdtA, 3-deoxy-D-manno-octulosonic-acid transferase (COG1519; EC 2.4.99.12;EC 2.4.99.13): BINT_RS08615 (WP_014488184.1, 420 aa)
  a lipid IVA + CMP-3-deoxy-beta-D-manno-octulosonate = an alpha-Kdo-(2->6)-lipid IVA + CMP + H(+); an alpha-Kdo-(2->6)-lipid IVA + CMP-3-deoxy-beta-D-manno-octulosonate = an alpha-Kdo-(2->4)-alpha-Kdo-(2->6)-lipid IVA + CMP + H(+)
- LpxP, Palmitoleoyl-ACP: Kdo2-lipid-IV acyltransferase (COG1560; EC 2.3.1.242): BINT_RS01835 (WP_014486860.1, 317 aa)
  (9Z)-hexadecenoyl-[ACP] + alpha-Kdo-(2->4)-alpha-Kdo-(2->6)-lipid IVA (E. coli) = (9Z)-hexadecenoyl-(Kdo)2-lipid IVA (E. coli) + holo-[ACP]
Not found in this genome: LpxK (COG1663)
